Fatty acid degradation - Epilithonimonas zeae
KEGG pathway eze00071
Organism: Epilithonimonas zeae (Prokaryotes > Bacteria > Bacteroidota > Epilithonimonas)
Projected from a reference pathway through KEGG orthologs, so not all of it need apply to this organism.
Class: Metabolism > Lipid metabolism

[Reactions]
- (S)-3-Hydroxyhexadecanoyl-CoA <=> 3-Oxopalmitoyl-CoA. (S)-3-Hydroxyhexadecanoyl-CoA + NAD+ <=> 3-Oxopalmitoyl-CoA + NADH + H+ (R04737, EC 1.1.1.35). Catalysed by 3-hydroxyacyl-CoA dehydrogenase: KI430_03985.
- 3-Oxopalmitoyl-CoA <=> Tetradecanoyl-CoA + Acetyl-CoA. Tetradecanoyl-CoA + Acetyl-CoA <=> CoA + 3-Oxopalmitoyl-CoA (R03991, EC 2.3.1.16). Catalysed by acetyl-CoA acyltransferase: KI430_03990.
- (S)-3-Hydroxytetradecanoyl-CoA <=> 3-Oxotetradecanoyl-CoA. (S)-3-Hydroxytetradecanoyl-CoA + NAD+ <=> 3-Oxotetradecanoyl-CoA + NADH (R04739, EC 1.1.1.35). Catalysed by 3-hydroxyacyl-CoA dehydrogenase: KI430_03985.
- 3-Oxotetradecanoyl-CoA <=> Lauroyl-CoA + Acetyl-CoA. Lauroyl-CoA + Acetyl-CoA <=> CoA + 3-Oxotetradecanoyl-CoA (R03858, EC 2.3.1.16). Catalysed by acetyl-CoA acyltransferase: KI430_03990.
- (S)-3-Hydroxydodecanoyl-CoA <=> 3-Oxododecanoyl-CoA. (S)-3-Hydroxydodecanoyl-CoA + NAD+ <=> 3-Oxododecanoyl-CoA + NADH + H+ (R04741, EC 1.1.1.35). Catalysed by 3-hydroxyacyl-CoA dehydrogenase: KI430_03985.
- 3-Oxododecanoyl-CoA <=> Decanoyl-CoA + Acetyl-CoA. Decanoyl-CoA + Acetyl-CoA <=> CoA + 3-Oxododecanoyl-CoA (R04742, EC 2.3.1.16). Catalysed by acetyl-CoA acyltransferase: KI430_03990.
- (S)-Hydroxydecanoyl-CoA <=> 3-Oxodecanoyl-CoA. (S)-Hydroxydecanoyl-CoA + NAD+ <=> 3-Oxodecanoyl-CoA + NADH + H+ (R04743, EC 1.1.1.35). Catalysed by 3-hydroxyacyl-CoA dehydrogenase: KI430_03985.
- 3-Oxodecanoyl-CoA <=> Octanoyl-CoA + Acetyl-CoA. Octanoyl-CoA + Acetyl-CoA <=> CoA + 3-Oxodecanoyl-CoA (R03778, EC 2.3.1.16). Catalysed by acetyl-CoA acyltransferase: KI430_03990.
- (S)-3-Hydroxyoctanoyl-CoA <=> 3-Oxooctanoyl-CoA. (S)-3-Hydroxyoctanoyl-CoA + NAD+ <=> 3-Oxooctanoyl-CoA + NADH + H+ (R04745, EC 1.1.1.35). Catalysed by 3-hydroxyacyl-CoA dehydrogenase: KI430_03985.
- 3-Oxooctanoyl-CoA <=> Hexanoyl-CoA + Acetyl-CoA. Hexanoyl-CoA + Acetyl-CoA <=> CoA + 3-Oxooctanoyl-CoA (R04747, EC 2.3.1.16). Catalysed by acetyl-CoA acyltransferase: KI430_03990.
- (S)-Hydroxyhexanoyl-CoA <=> 3-Oxohexanoyl-CoA. (S)-Hydroxyhexanoyl-CoA + NAD+ <=> 3-Oxohexanoyl-CoA + NADH + H+ (R04748, EC 1.1.1.35). Catalysed by 3-hydroxyacyl-CoA dehydrogenase: KI430_03985.
- 3-Oxohexanoyl-CoA <=> Butanoyl-CoA + Acetyl-CoA. Acetyl-CoA + Butanoyl-CoA <=> CoA + 3-Oxohexanoyl-CoA (R01177, EC 2.3.1.16, 2.3.1.9). Catalysed by acetyl-CoA C-acetyltransferase: KI430_06535; acetyl-CoA acyltransferase: KI430_03990.
- (S)-3-Hydroxybutanoyl-CoA <=> Acetoacetyl-CoA. (S)-3-Hydroxybutanoyl-CoA + NAD+ <=> Acetoacetyl-CoA + NADH + H+ (R01975, EC 1.1.1.35). Catalysed by 3-hydroxyacyl-CoA dehydrogenase: KI430_03985.
- Acetoacetyl-CoA <=> Acetyl-CoA. 2 Acetyl-CoA <=> CoA + Acetoacetyl-CoA (R00238, EC 2.3.1.16, 2.3.1.9). Catalysed by acetyl-CoA C-acetyltransferase: KI430_06535; acetyl-CoA acyltransferase: KI430_03990.
- Hexadecanoic acid <=> Palmitoyl-CoA. ATP + Hexadecanoic acid + CoA <=> AMP + Palmitoyl-CoA + Diphosphate (R01280, EC 6.2.1.3). Catalysed by long-chain-fatty-acid---CoA ligase: KI430_05420, KI430_06235.
- Glutaryl-CoA => Crotonoyl-CoA. Glutaryl-CoA + FAD <=> FADH2 + Crotonoyl-CoA + CO2 (R02487, EC 1.3.8.6). Catalysed by glutaryl-CoA dehydrogenase: KI430_03415, KI430_13110.
- Primary alcohol <=> Aldehyde. Primary alcohol + NAD+ <=> Aldehyde + NADH + H+ (R00623, EC 1.1.1.1). Catalysed by alcohol dehydrogenase, propanol-preferring: adhP (KI430_16330).
- Aldehyde <=> Fatty acid. Aldehyde + NAD+ + H2O <=> Fatty acid + NADH + H+ (R00631, EC 1.2.1.3). Catalysed by aldehyde dehydrogenase (NAD+): KI430_02355.

[Modules complete in this genome]
- beta-Oxidation, acyl-CoA synthesis (M00086)
